# Lysine degradation - Xenorhabdus budapestensis
KEGG pathway xbu00310
Organism: Xenorhabdus budapestensis (Prokaryotes > Bacteria > Enterobacteria > Xenorhabdus)
Genes are placed on KEGG's reference pathway by orthology. The organism may not use every step.
Class: Metabolism > Amino acid metabolism

[Reactions]
5-Oxopentanoate <=> Glutarate. 5-Oxopentanoate + NAD+ + H2O <=> Glutarate + NADH + H+ (R02401, EC 1.2.1.20). Catalysed by succinate-semialdehyde dehydrogenase / glutarate-semialdehyde dehydrogenase: HGO23_05355.
(S)-2-Hydroxyglutarate => 2-Oxoglutarate. (S)-2-Hydroxyglutarate + Quinone <=> 2-Oxoglutarate + Hydroquinone (R12217, EC 1.1.5.13). Catalysed by (S)-2-hydroxyglutarate dehydrogenase: lhgO (HGO23_11045).
Crotonoyl-CoA => (S)-3-Hydroxybutanoyl-CoA. (S)-3-Hydroxybutanoyl-CoA <=> Crotonoyl-CoA + H2O (R03026, EC 4.2.1.17). Catalysed by enoyl-CoA hydratase: HGO23_00635; 3-hydroxyacyl-CoA dehydrogenase / enoyl-CoA hydratase / 3-hydroxybutyryl-CoA epimerase: fadJ (HGO23_07385); 3-hydroxyacyl-CoA dehydrogenase / enoyl-CoA hydratase / 3-hydroxybutyryl-CoA epimerase / enoyl-CoA isomerase: fadB (HGO23_03865).
(S)-3-Hydroxybutanoyl-CoA <=> Acetoacetyl-CoA. (S)-3-Hydroxybutanoyl-CoA + NAD+ <=> Acetoacetyl-CoA + NADH + H+ (R01975, EC 1.1.1.35). Catalysed by 3-hydroxyacyl-CoA dehydrogenase / enoyl-CoA hydratase / 3-hydroxybutyryl-CoA epimerase: fadJ; 3-hydroxyacyl-CoA dehydrogenase / enoyl-CoA hydratase / 3-hydroxybutyryl-CoA epimerase / enoyl-CoA isomerase: fadB.
L-Lysine <=> D-Lysine (R00460, EC 5.1.1.10). Catalysed by amino-acid racemase: alr (HGO23_01975).
(R)-2-Hydroxyglutarate <=> 2-Oxoglutarate (R13036, EC 1.1.-.-). Catalysed by (R)-2-hydroxyglutarate dehydrogenase: HGO23_09090.
[Dihydrolipoyllysine-residue succinyltransferase] S-glutaryldihydrolipoyllysine => Glutaryl-CoA. Glutaryl-CoA + Enzyme N6-(dihydrolipoyl)lysine <=> CoA + [Dihydrolipoyllysine-residue succinyltransferase] S-glutaryldihydrolipoyllysine (R02571, EC 2.3.1.61). Catalysed by 2-oxoglutarate dehydrogenase E2 component (dihydrolipoamide succinyltransferase): odhB (HGO23_13415).
Enzyme N6-(dihydrolipoyl)lysine => Enzyme N6-(lipoyl)lysine. Enzyme N6-(dihydrolipoyl)lysine + NAD+ <=> Enzyme N6-(lipoyl)lysine + NADH + H+ (R07618, EC 1.8.1.4). Catalysed by dihydrolipoyl dehydrogenase: lpdA (HGO23_15660).
Acetoacetate + Butanoyl-CoA => Acetoacetyl-CoA. Butanoyl-CoA + Acetoacetate <=> Butanoic acid + Acetoacetyl-CoA (R01365, EC 2.8.3.9). Catalysed by acetate CoA/acetoacetate CoA-transferase alpha subunit: atoD (HGO23_14915); acetate CoA/acetoacetate CoA-transferase beta subunit: HGO23_14920.
4-Trimethylammoniobutanal => 4-Trimethylammoniobutanoate. 4-Trimethylammoniobutanal + NAD+ + H2O <=> 4-Trimethylammoniobutanoate + NADH + H+ (R03283, EC 1.2.1.3). Catalysed by aldehyde dehydrogenase (NAD+): HGO23_15815.
